Organism: Paraburkholderia ribeironis. Proteins placed by automatic annotation (unreviewed entries).

Sub-pathway: L-seryl-tRNA(Sec) from L-serine and tRNA(Sec)
Step 1 of 1: serine--tRNA ligase (EC 6.1.1.11). Genes: serS (BN2475_950056, A0A1N7SLK5)
  tRNA(Ser) + L-serine + ATP = L-seryl-tRNA(Ser) + AMP + diphosphate + H(+) [RHEA:12292]
  tRNA(Sec) + L-serine + ATP = L-seryl-tRNA(Sec) + AMP + diphosphate + H(+) [RHEA:42580]

Sub-pathway: selenocysteinyl-tRNA(Sec) from L-seryl-tRNA(Sec) (bacterial route)
Step 1 of 1: L-seryl-tRNA(Sec) selenium transferase (EC 2.9.1.1). Genes: selA (BN2475_1450004, A0A1N7SQ05)
  L-seryl-tRNA(Sec) + selenophosphate + H(+) = L-selenocysteinyl-tRNA(Sec) + phosphate [RHEA:22728]

Pathway: selenocysteinyl-tRNA(Sec) biosynthesis (aminoacyl-trna biosynthesis) in Paraburkholderia ribeironis.
